Organism: Brachypodium distachyon
Source: MapMan bin assignment (PLAZA 5.0)

Genes assigned to this bin (1):
- LOC100835720 (50S ribosomal protein L13, chloroplastic)

MapMan bin: Protein biosynthesis > organelle machinery > plastidial ribosome > large ribosomal subunit proteome > component psRPL13
Identifier: 17.7.2.1.11
Parent bin: Protein biosynthesis > organelle machinery > plastidial ribosome > large ribosomal subunit proteome
